Phosphatidylinositol phosphate biosynthesis in Gallus gallus

Class: Phospholipid metabolism. Proteins placed by automatic annotation (unreviewed entries).

Member: phosphatidylinositol-4,5-bisphosphate 3-kinase (EC 2.7.1.153); non-specific serine/threonine protein kinase (EC 2.7.11.1); phosphatidylinositol 3-kinase (EC 2.7.1.137). Genes: O42391
  a 1,2-diacyl-sn-glycero-3-phospho-(1D-myo-inositol-4,5-bisphosphate) + ATP = a 1,2-diacyl-sn-glycero-3-phospho-(1D-myo-inositol-3,4,5-trisphosphate) + ADP + H(+) [RHEA:21292]
  L-seryl-[protein] + ATP = O-phospho-L-seryl-[protein] + ADP + H(+) [RHEA:17989]
  a 1,2-diacyl-sn-glycero-3-phospho-(1D-myo-inositol) + ATP = a 1,2-diacyl-sn-glycero-3-phospho-(1D-myo-inositol-3-phosphate) + ADP + H(+) [RHEA:12709]
  1-octadecanoyl-2-(5Z,8Z,11Z,14Z)-eicosatetraenoyl-sn-glycero-3-phospho-1D-myo-inositol 4,5-bisphosphate + ATP = 1-octadecanoyl-2-(5Z,8Z,11Z,14Z-eicosatetraenoyl)-sn-glycero-3-phospho-(1D-myo-inositol 3,4,5-triphosphate) + ADP + H(+) [RHEA:43396]
  1,2-dioctanoyl-sn-glycero-3-phospho-(1D-myo-inositol-4,5-bisphosphate) + ATP = 1,2-dioctanoyl-sn-glycero-3-phospho-(1D-myo-inositol-3,4,5-trisphosphate) + ADP + H(+) [RHEA:55632]
Member: phosphatidylinositol-4,5-bisphosphate 3-kinase (EC 2.7.1.153); non-specific serine/threonine protein kinase (EC 2.7.11.1). Genes: RCJMB04_1m2 (Q5F4A2)
  a 1,2-diacyl-sn-glycero-3-phospho-(1D-myo-inositol-4,5-bisphosphate) + ATP = a 1,2-diacyl-sn-glycero-3-phospho-(1D-myo-inositol-3,4,5-trisphosphate) + ADP + H(+) [RHEA:21292]
  L-seryl-[protein] + ATP = O-phospho-L-seryl-[protein] + ADP + H(+) [RHEA:17989]
  1-octadecanoyl-2-(5Z,8Z,11Z,14Z)-eicosatetraenoyl-sn-glycero-3-phospho-1D-myo-inositol 4,5-bisphosphate + ATP = 1-octadecanoyl-2-(5Z,8Z,11Z,14Z-eicosatetraenoyl)-sn-glycero-3-phospho-(1D-myo-inositol 3,4,5-triphosphate) + ADP + H(+) [RHEA:43396]
Member: phosphatidylinositol-4,5-bisphosphate 3-kinase (EC 2.7.1.153); phosphatidylinositol 3-kinase (EC 2.7.1.137). Genes: RCJMB04_11a21 (Q5F3P4)
  a 1,2-diacyl-sn-glycero-3-phospho-(1D-myo-inositol-4,5-bisphosphate) + ATP = a 1,2-diacyl-sn-glycero-3-phospho-(1D-myo-inositol-3,4,5-trisphosphate) + ADP + H(+) [RHEA:21292]
  1-octadecanoyl-2-(5Z,8Z,11Z,14Z)-eicosatetraenoyl-sn-glycero-3-phospho-1D-myo-inositol 4,5-bisphosphate + ATP = 1-octadecanoyl-2-(5Z,8Z,11Z,14Z-eicosatetraenoyl)-sn-glycero-3-phospho-(1D-myo-inositol 3,4,5-triphosphate) + ADP + H(+) [RHEA:43396]
  a 1,2-diacyl-sn-glycero-3-phospho-(1D-myo-inositol) + ATP = a 1,2-diacyl-sn-glycero-3-phospho-(1D-myo-inositol-3-phosphate) + ADP + H(+) [RHEA:12709]
